Citric Acid Cycle in Anaerocolumna xylanovorans DSM 12503
Subsystem of EMBL GEMs Anaerocolumna xylanovorans DSM 12503, a genome-scale metabolic model of Anaerocolumna xylanovorans DSM 12503. It holds 8 reactions and 11 genes.
The model file names no subsystems; reactions are grouped by the subsystem or pathway that their identifiers have in BiGG, VMH, KEGG or MetaCyc, so a group may be only a fragment of its pathway.

- Fumarate + H2O <=> L-Malate in the cytosol. Fumarase (EC 4.2.1.2), encoded by WP_073591331.1 and WP_073591332.1.
- L-Malate + NAD+ <=> H+ + NADH + Oxaloacetate in the cytosol. Malate dehydrogenase (EC 1.1.1.37), encoded by WP_073587424.1 or WP_073589463.1.
- Acetyl-CoA + H2O + Oxaloacetate => Citrate + CoA + H+ in the cytosol. Citrate synthase (EC 2.3.3.3), encoded by WP_073589693.1 or WP_073590022.1.
- Citrate <=> Isocitrate in the cytosol. Aconitase (EC 4.2.1.3), encoded by WP_073587815.1 or WP_073588205.1.
- Cis-Aconitate + H2O <=> Isocitrate in the cytosol. Aconitase (half-reaction B, Isocitrate hydro-lyase) (EC 4.2.1.3), encoded by WP_073587815.1.
- Citrate <=> Cis-Aconitate + H2O in the cytosol. Aconitase (half-reaction A, Citrate hydro-lyase) (EC 4.2.1.3), encoded by WP_073587815.1.
- 2-Oxoglutarate + CoA + Ferredoxin (oxidized form 4:2) => CO2 + H+ + Succinyl-CoA + Ferredoxin (reduced form 4:2) in the cytosol. Ferredoxin oxidoreductase, encoded by WP_073589719.1 and WP_073589720.1.
- FADH2 + Fumarate => FAD + Succinate in the cytosol. Succinate dehydrogenase (EC 1.3.5.1), encoded by WP_073586829.1.

Genes: WP_073587815.1, WP_073588205.1, WP_073589693.1, WP_073590022.1, WP_073591331.1, WP_073591332.1, WP_073587424.1, WP_073589463.1, WP_073589719.1, WP_073589720.1, WP_073586829.1